MapMan bin: Phytohormone action > brassinosteroid > biosynthesis > steroid 5-alpha-reductase (DET2)
Species: Ananas comosus
Database: MapMan bin assignment (PLAZA 5.0)
Identifier: 11.3.1.3
Parent bin: Phytohormone action > brassinosteroid > biosynthesis

Genes assigned to this bin (1):
- Aco015398
